Glycerophospholipid metabolism in Leptospira jelokensis

Class: Membrane lipid metabolism. Proteins placed by automatic annotation (unreviewed entries).

Member: glycerol-3-phosphate dehydrogenase [NAD(P)(+)] (EC 1.1.1.94); glycerol-3-phosphate dehydrogenase (NAD(+)) (EC 1.1.1.8). Genes: gpsA (EHQ62_11275, A0A4Z1A223)
  sn-glycerol 3-phosphate + NAD(+) = dihydroxyacetone phosphate + NADH + H(+) [RHEA:11092]
  sn-glycerol 3-phosphate + NADP(+) = dihydroxyacetone phosphate + NADPH + H(+) [RHEA:11096]
